Urea cycle in Haloarchaeobius iranensis

Class: Nitrogen metabolism. Proteins placed by automatic annotation (unreviewed entries).

Sub-pathway: L-ornithine and urea from L-arginine
Step 1 of 1: arginase (EC 3.5.3.1). Genes: SAMN05192554_107160 (A0A1G9W5V3)
  L-arginine + H2O = urea + L-ornithine [RHEA:20569]
